EMBL GEMs Gracilibacillus kekensis CGMCC 1 10681: Transport, Inner Membrane
Organism: Gracilibacillus kekensis CGMCC 1 10681
84 reactions and 36 genes.
The model file names no subsystems; reactions are grouped by the subsystem or pathway that their identifiers have in BiGG, VMH, KEGG or MetaCyc, so a group may be only a fragment of its pathway.

- 1,2-Diacyl-sn-glycerol (ditetradec-7-enoyl, n-C14:1) [periplasm] → 1,2-Diacyl-sn-glycerol (ditetradec-7-enoyl, n-C14:1) [cytosol]. 1,2 diacylglycerol transport via flipping (periplasm to cytoplasm, n-C14:1), no gene assigned.
- 2-Acyl-sn-glycero-3-phosphoethanolamine (n-C12:0) [periplasm] → 2-Acyl-sn-glycero-3-phosphoethanolamine (n-C12:0) [cytosol]. 2-Acyl-sn-glycero-3-phosphoethanolamine (n-C12:0) transporter via facilitated diffusion (periplasm), no gene assigned.
- 2-Acyl-sn-glycero-3-phosphoethanolamine (n-C14:0) [periplasm] → 2-Acyl-sn-glycero-3-phosphoethanolamine (n-C14:0) [cytosol]. 2-Acyl-sn-glycero-3-phosphoethanolamine (n-C14:0) transporter via facilitated diffusion (periplasm), no gene assigned.
- 2-Acyl-sn-glycero-3-phosphoethanolamine (n-C16:0) [periplasm] → 2-Acyl-sn-glycero-3-phosphoethanolamine (n-C16:0) [cytosol]. 2-Acyl-sn-glycero-3-phosphoethanolamine (n-C16:0) transporter via facilitated diffusion (periplasm), no gene assigned.
- 2-Acyl-sn-glycero-3-phosphoethanolamine (n-C16:1) [periplasm] → 2-Acyl-sn-glycero-3-phosphoethanolamine (n-C16:1) [cytosol]. 2-Acyl-sn-glycero-3-phosphoethanolamine (n-C16:1) transporter via facilitated diffusion (periplasm), no gene assigned.
- 2-Acyl-sn-glycero-3-phosphoethanolamine (n-C18:0) [periplasm] → 2-Acyl-sn-glycero-3-phosphoethanolamine (n-C18:0) [cytosol]. 2-Acyl-sn-glycero-3-phosphoethanolamine (n-C18:0) transporter via facilitated diffusion (periplasm), no gene assigned.
- 2-Acyl-sn-glycero-3-phosphoethanolamine (n-C18:1) [periplasm] → 2-Acyl-sn-glycero-3-phosphoethanolamine (n-C18:1) [cytosol]. 2-Acyl-sn-glycero-3-phosphoethanolamine (n-C18:1) transporter via facilitated diffusion (periplasm), no gene assigned.
- 2-Acyl-sn-glycero-3-phosphoglycerol (n-C16:0) [periplasm] → 2-Acyl-sn-glycero-3-phosphoglycerol (n-C16:0) [cytosol]. 2-Acyl-sn-glycero-3-phosphoglycerol (n-C16:0) transporter via facilitated diffusion (periplasm), no gene assigned.
- 2-Acyl-sn-glycero-3-phosphoglycerol (n-C16:1) [periplasm] → 2-Acyl-sn-glycero-3-phosphoglycerol (n-C16:1) [cytosol]. 2-Acyl-sn-glycero-3-phosphoglycerol (n-C16:1) transporter via facilitated diffusion (periplasm), no gene assigned.
- 2-Acyl-sn-glycero-3-phosphoglycerol (n-C18:0) [periplasm] → 2-Acyl-sn-glycero-3-phosphoglycerol (n-C18:0) [cytosol]. 2-Acyl-sn-glycero-3-phosphoglycerol (n-C18:0) transporter via facilitated diffusion (periplasm), no gene assigned.
- 2-Acyl-sn-glycero-3-phosphoglycerol (n-C18:1) [periplasm] → 2-Acyl-sn-glycero-3-phosphoglycerol (n-C18:1) [cytosol]. 2-Acyl-sn-glycero-3-phosphoglycerol (n-C18:1) transporter via facilitated diffusion (periplasm), no gene assigned.
- H+ [periplasm] + 2-Dehydro-D-gluconate [periplasm] → H+ [cytosol] + 2-Dehydro-D-gluconate [cytosol]. 2DHGLCNkt tpp, no gene assigned.
- H+ [periplasm] + 3-Methylbutanoic acid [periplasm] → H+ [cytosol] + 3-Methylbutanoic acid [cytosol]. H+/Isovalerate symport (periplasm), encoded by WP_073202524.1.
- Sodium [periplasm] + 3-Methylbutanoic acid [periplasm] → Sodium [cytosol] + 3-Methylbutanoic acid [cytosol]. Na+/Isovalerate symport (periplasm), encoded by WP_073202524.1.
- H+ [periplasm] + 4-Hydroxybenzaldehyde [periplasm] → H+ [cytosol] + 4-Hydroxybenzaldehyde [cytosol]. 4-hydroxybenzoaldehyde transport in via proton symport  (periplasm), no gene assigned.
- H+ [periplasm] + 4-Hydroxyphenylacetate [periplasm] → H+ [cytosol] + 4-Hydroxyphenylacetate [cytosol]. 4 hydroxyphenylacetate transport in via proton symport periplasm, encoded by WP_073203123.1.
- Phosphoenolpyruvate [cytosol] + N-Acetyl-D-glucosamine [periplasm] → N-Acetyl-D-glucosamine 6-phosphate [cytosol] + Pyruvate [cytosol]. N-Acetyl-D-glucosamine transport via PEP:Pyr PTS  (periplasm), encoded by WP_073201044.1 and WP_073203198.1.
- H+ [periplasm] + Pyruvate [periplasm] ⇌ H+ [cytosol] + Pyruvate [cytosol]. Pyruvate reversible transport via proton symport (periplasm), encoded by WP_073202524.1.
- Acetate [periplasm] + H+ [periplasm] ⇌ Acetate [cytosol] + H+ [cytosol]. Acetate reversible transport via proton symport (periplasm), encoded by WP_073202524.1.
- Acetate [periplasm] + Sodium [periplasm] ⇌ Acetate [cytosol] + Sodium [cytosol]. Na+/Acetate symport (periplasm), encoded by WP_073202524.1.
- Adenine [periplasm] + H+ [periplasm] ⇌ Adenine [cytosol] + H+ [cytosol]. Adenine transport via proton symport (reversible) (periplasm), encoded by WP_084543493.1.
- Adenosine [periplasm] + H+ [periplasm] ⇌ Adenosine [cytosol] + H+ [cytosol]. Adenosine transport in via proton symport (periplasm), encoded by WP_073199002.1.
- Butyrate (n-C4:0) [periplasm] + H+ [periplasm] ⇌ Butyrate (n-C4:0) [cytosol] + H+ [cytosol]. Butyrate transport via proton symport, reversible (periplasm), encoded by WP_073202524.1.
- Butyrate (n-C4:0) [periplasm] + Sodium [periplasm] → Butyrate (n-C4:0) [cytosol] + Sodium [cytosol]. Butyrate transport via sodium symport (periplasm), encoded by WP_073202524.1.
- H+ [periplasm] + Benzaldehyde [periplasm] → H+ [cytosol] + Benzaldehyde [cytosol]. Benzaldehyde transport in via proton symport (periplasm), no gene assigned.
- Phosphoenolpyruvate [cytosol] + Cellobiose [extracellular space] → Pyruvate [cytosol] + 6pgg c [cytosol]. Cellobiose transport via PEPPyr PTS, encoded by (WP_018930942.1 and WP_073200993.1 and WP_073203201.1) or (WP_018930942.1 and WP_073200993.1 and WP_073203145.1 and WP_073203146.1 and WP_073203201.1).
- CO2 [periplasm] ⇌ CO2 [cytosol]. CO2 transporter via diffusion (periplasm), spontaneous (no gene).
- L-Carnitine [periplasm] + H+ [periplasm] ⇌ L-Carnitine [cytosol] + H+ [cytosol]. L-carnitine outward transport (H+ antiport), no gene assigned.
- L-Cysteine [cytosol] → L-Cysteine [periplasm]. L-cysteine export via facilitated transport, encoded by WP_073202676.1 or WP_073203305.1.
- Cytidine [periplasm] + H+ [periplasm] ⇌ Cytidine [cytosol] + H+ [cytosol]. Cytidine transport in via proton symport (periplasm), encoded by WP_073199002.1.
- Deoxyadenosine [periplasm] + H+ [periplasm] → Deoxyadenosine [cytosol] + H+ [cytosol]. Deoxyadenosine transport in via proton symport (periplasm), encoded by WP_073199002.1.
- Deoxycytidine [periplasm] + H+ [periplasm] → Deoxycytidine [cytosol] + H+ [cytosol]. Deoxycytidine transport in via proton symport (periplasm), encoded by WP_073199002.1.
- Deoxyuridine [periplasm] + H+ [periplasm] → Deoxyuridine [cytosol] + H+ [cytosol]. Deoxyuridine transport in via proton symport (periplasm), encoded by WP_073199002.1.
- Ethanol [periplasm] ⇌ Ethanol [cytosol]. Ethanol reversible transport via diffusion (periplasm), spontaneous (no gene).
- Formate [cytosol] → Formate [periplasm]. Formate transport via diffusion (cytoplasm to periplasm), no gene assigned.
- Formate [cytosol] + Oxalate [periplasm] ⇌ Oxalate [cytosol] + Formate [periplasm]. Oxalate:Formate antiporter (periplasm), no gene assigned.
- ATP [cytosol] + H2O [cytosol] + D-Galactose [periplasm] → ADP [cytosol] + D-Galactose [cytosol] + H+ [cytosol] + Phosphate [cytosol]. D-galactose transport via ABC system (periplasm) (EC 3.6.3.17), encoded by WP_073201204.1 and WP_073201205.1 and WP_073201326.1 and WP_084543401.1.
- D-Galactose [periplasm] + H+ [periplasm] → D-Galactose [cytosol] + H+ [cytosol]. D-galactose transport in via proton symport (periplasm), encoded by WP_073202625.1.
- D-Galacturonate [periplasm] + H+ [periplasm] ⇌ D-Galacturonate [cytosol] + H+ [cytosol]. D-galacturonate transport via proton symport, reversible (periplasm), encoded by WP_084543485.1.
- D-Glucose [periplasm] + H+ [periplasm] → D-Glucose [cytosol] + H+ [cytosol]. D-glucose transport in via proton symport (periplasm), encoded by WP_073202625.1.
- D-Glucuronate [periplasm] + H+ [periplasm] ⇌ D-Glucuronate [cytosol] + H+ [cytosol]. D-glucuronate transport via proton symport, reversible (periplasm), encoded by WP_084543485.1.
- Glycerol [cytosol] ⇌ Glycerol [periplasm]. Glycerol transport via channel (periplasm), spontaneous (no gene).
- Guanosine [periplasm] + H+ [periplasm] → Guanosine [cytosol] + H+ [cytosol]. Guanosine transport in via proton symport (periplasm), no gene assigned.
- H2O [periplasm] ⇌ H2O [cytosol]. H2O transport via diffusion (periplasm), spontaneous (no gene).
- H2 [periplasm] ⇌ H2 [cytosol]. Hydrogen transport diffusion (periplasm), spontaneous (no gene).
- H+ [periplasm] + Hexanoate (n-C6:0) [periplasm] ⇌ H+ [cytosol] + Hexanoate (n-C6:0) [cytosol]. Hexanoate transport via proton symport, reversible (periplasm), no gene assigned.
- H+ [periplasm] + L-Histidine [periplasm] ⇌ H+ [cytosol] + L-Histidine [cytosol]. L-histidine reversible transport via proton symport (periplasm), encoded by WP_073202536.1.
- Lactose [cytosol] + H+ [periplasm] → H+ [cytosol] + Lactose [periplasm]. Lactose transport via proton aniport (periplasm), encoded by WP_073200152.1.
- Methanol [periplasm] ⇌ Methanol [cytosol]. Methanol reversible transport via diffusion (periplasm), spontaneous (no gene).
- Nickel [cytosol] + H+ [periplasm] + Potassium [periplasm] → H+ [cytosol] + Potassium [cytosol] + Nickel [periplasm]. Nickel transport out via antiport (periplasm), no gene assigned.
- H+ [periplasm] + Nitrate [periplasm] → H+ [cytosol] + Nitrate [cytosol]. Nitrate transport in via proton symport (periplasm), encoded by WP_073200735.1.
- Sodium [periplasm] + Phenylacetic acid [periplasm] ⇌ Sodium [cytosol] + Phenylacetic acid [cytosol]. Phenylacetic acid transport via sodium symport MSF, no gene assigned.
- ATP [cytosol] + H2O [cytosol] + Phosphatidylethanolamine (didodecanoyl, n-C12:0) [cytosol] → ADP [cytosol] + H+ [cytosol] + Phosphate [cytosol] + Phosphatidylethanolamine (didodecanoyl, n-C12:0) [periplasm]. Phosphatidylethanolamine transport via ABC system (n-C12:0, periplasm), encoded by WP_073202264.1 or WP_073202719.1.
- ATP [cytosol] + H2O [cytosol] + Phosphatidylethanolamine (ditetradecanoyl, n-C14:0) [cytosol] → ADP [cytosol] + H+ [cytosol] + Phosphate [cytosol] + Phosphatidylethanolamine (ditetradecanoyl, n-C14:0) [periplasm]. Phosphatidylethanolamine transport via ABC system (n-C14:0, periplasm), encoded by WP_073202264.1 or WP_073202719.1.
- ATP [cytosol] + H2O [cytosol] + Phosphatidylethanolamine (dihexadecanoyl, n-C16:0) [cytosol] → ADP [cytosol] + H+ [cytosol] + Phosphate [cytosol] + Phosphatidylethanolamine (dihexadecanoyl, n-C16:0) [periplasm]. Phosphatidylethanolamine transport via ABC system (n-C16:0, periplasm), encoded by WP_073202264.1 or WP_073202719.1.
- ATP [cytosol] + H2O [cytosol] + Phosphatidylethanolamine (dihexadec-9enoyl, n-C16:1) [cytosol] → ADP [cytosol] + H+ [cytosol] + Phosphate [cytosol] + Phosphatidylethanolamine (dihexadec-9enoyl, n-C16:1) [periplasm]. Phosphatidylethanolamine transport via ABC system (n-C16:1, periplasm), encoded by WP_073202264.1 or WP_073202719.1.
- ATP [cytosol] + H2O [cytosol] + Phosphatidylethanolamine (dioctadecanoyl, n-C18:0) [cytosol] → ADP [cytosol] + H+ [cytosol] + Phosphate [cytosol] + Phosphatidylethanolamine (dioctadecanoyl, n-C18:0) [periplasm]. Phosphatidylethanolamine transport via ABC system (n-C18:0, periplasm), encoded by WP_073202264.1 or WP_073202719.1.
- ATP [cytosol] + H2O [cytosol] + Phosphatidylethanolamine (dioctadec-11-enoyl, n-C18:1) [cytosol] → ADP [cytosol] + H+ [cytosol] + Phosphate [cytosol] + Phosphatidylethanolamine (dioctadec-11-enoyl, n-C18:1) [periplasm]. Phosphatidylethanolamine transport via ABC system (n-C18:1, periplasm), encoded by WP_073202264.1 or WP_073202719.1.
- ATP [cytosol] + H2O [cytosol] + Phosphatidylglycerol (ditetradec-7-enoyl, n-C14:1) [cytosol] → ADP [cytosol] + H+ [cytosol] + Phosphate [cytosol] + Phosphatidylglycerol (ditetradec-7-enoyl, n-C14:1) [periplasm]. Phosphatidylglycerol transport via ABC system (n-C14:1, periplasm), encoded by WP_073202264.1 or WP_073202719.1.
- ATP [cytosol] + H2O [cytosol] + Phosphatidylglycerol (dihexadecanoyl, n-C16:0) [cytosol] → ADP [cytosol] + H+ [cytosol] + Phosphate [cytosol] + Phosphatidylglycerol (dihexadecanoyl, n-C16:0) [periplasm]. Phosphatidylglycerol transport via ABC system (n-C16:0, periplasm), encoded by WP_073202264.1 or WP_073202719.1.
- ATP [cytosol] + H2O [cytosol] + Phosphatidylglycerol (dioctadecanoyl, n-C18:0) [cytosol] → ADP [cytosol] + H+ [cytosol] + Phosphate [cytosol] + Phosphatidylglycerol (dioctadecanoyl, n-C18:0) [periplasm]. Phosphatidylglycerol transport via ABC system (n-C18:0, periplasm), encoded by WP_073202264.1 or WP_073202719.1.
- ATP [cytosol] + H2O [cytosol] + Phosphatidylglycerol (dioctadec-11-enoyl, n-C18:1) [cytosol] → ADP [cytosol] + H+ [cytosol] + Phosphate [cytosol] + Phosphatidylglycerol (dioctadec-11-enoyl, n-C18:1) [periplasm]. Phosphatidylglycerol transport via ABC system (n-C18:1, periplasm), encoded by WP_073202264.1 or WP_073202719.1.
- ATP [cytosol] + H2O [cytosol] + Phosphatidylglycerophosphate (dihexadec-9-enoyl, n-C16:1) [cytosol] → ADP [cytosol] + H+ [cytosol] + Phosphate [cytosol] + Phosphatidylglycerophosphate (dihexadec-9-enoyl, n-C16:1) [periplasm]. Phosphatidylglycerophosphate transport via ABC system (n-C16:1, periplasm), encoded by WP_073202264.1 or WP_073202719.1.
- ATP [cytosol] + H2O [cytosol] + Phosphatidylglycerophosphate (dioctadec-11-enoyl, n-C18:1) [cytosol] → ADP [cytosol] + H+ [cytosol] + Phosphate [cytosol] + Phosphatidylglycerophosphate (dioctadec-11-enoyl, n-C18:1) [periplasm]. Phosphatidylglycerophosphate transport via ABC system (n-C18:1, periplasm), encoded by WP_073202264.1 or WP_073202719.1.
- Sodium [periplasm] + (R)-Pantothenate [periplasm] → Sodium [cytosol] + (R)-Pantothenate [cytosol]. Pantothenate sodium symporter (periplasm), encoded by WP_073199015.1.
- H+ [periplasm] + Propionate (n-C3:0) [periplasm] → H+ [cytosol] + Propionate (n-C3:0) [cytosol]. H+/Propionate symporter (periplasm), encoded by WP_073202524.1.
- Sodium [periplasm] + Propionate (n-C3:0) [periplasm] → Sodium [cytosol] + Propionate (n-C3:0) [cytosol]. Na+/Propionate symporter (periplasm), encoded by WP_073202524.1.
- Sodium [periplasm] + Pyruvate [periplasm] → Sodium [cytosol] + Pyruvate [cytosol]. Pyruvate transport via sodium symport, encoded by WP_073202524.1.
- ATP [cytosol] + H2O [cytosol] + D-Ribose [periplasm] → ADP [cytosol] + H+ [cytosol] + Phosphate [cytosol] + D-Ribose [cytosol]. D-ribose transport via ABC system (periplasm) (EC 3.6.3.17), encoded by WP_073203240.1 or (WP_073201204.1 and WP_073201205.1 and WP_084543401.1) or (WP_073201204.1 and WP_073201205.1 and WP_073201326.1 and WP_084543401.1).
- Phosphoenolpyruvate [cytosol] + Salicin [periplasm] → Pyruvate [cytosol] + Salicin 6-phosphate [cytosol]. Salicin transport via PEPPyr  periplasm, no gene assigned.
- H+ [periplasm] + Thymidine [periplasm] ⇌ H+ [cytosol] + Thymidine [cytosol]. Thymidine transport in via proton symport (periplasm), encoded by WP_073199002.1.
- H+ [periplasm] + L-Tyrosine [periplasm] ⇌ H+ [cytosol] + L-Tyrosine [cytosol]. L-tyrosine reversible transport via proton symport (periplasm), encoded by WP_073202536.1.
- H+ [periplasm] + 4-Hydroxybenzoate [periplasm] ⇌ 4-Hydroxybenzoate [cytosol] + H+ [cytosol]. UHBZ1t LPAREN pp RPAREN, no gene assigned.
- H+ [periplasm] + Uridine [periplasm] ⇌ H+ [cytosol] + Uridine [cytosol]. Uridine transport in via proton symport (periplasm), encoded by WP_073199002.1.
- ATP [cytosol] + H2O [cytosol] + D-Xylose [periplasm] → ADP [cytosol] + H+ [cytosol] + Phosphate [cytosol] + D-Xylose [cytosol]. D-xylose transport via ABC system (periplasm), encoded by (WP_073198688.1 and WP_073198690.1 and WP_073200373.1) or (WP_073198688.1 and WP_073198690.1 and WP_073202846.1).
- H+ [periplasm] + L-Xylulose [periplasm] → H+ [cytosol] + L-Xylulose [cytosol]. L-xylulose transport in via proton symport (periplasm), encoded by WP_073201289.1 and WP_073201290.1 and WP_073201291.1.
- L-Arabinose [periplasm] + H+ [periplasm] ⇌ L-Arabinose [cytosol] + H+ [cytosol]. L-arabinose transport via proton symport (periplasm), encoded by WP_073202625.1.
- L-Arabinose [cytosol] + H+ [periplasm] → H+ [cytosol] + L-Arabinose [periplasm]. L-arabinose transport via proton antiport (periplasm), encoded by WP_073200152.1.
- H+ [periplasm] + D Arabinose [periplasm] → H+ [cytosol] + D Arabinose [cytosol]. D-arabinose transport via proton symport (periplasm), encoded by WP_073202625.1.
- H+ [periplasm] + D Arabinose [cytosol] → H+ [cytosol] + D Arabinose [periplasm]. D-arabinose transport via proton antiport (periplasm), encoded by WP_073200152.1 or WP_073201356.1.
- ATP [cytosol] + Reduced glutathione [cytosol] + H2O [cytosol] → ADP [cytosol] + H+ [cytosol] + Phosphate [cytosol] + Reduced glutathione [periplasm]. Glutathione export via ABC system (cytoplasm to periplasm), encoded by WP_073198834.1.
- ATP [cytosol] + H2O [cytosol] + Reduced glutathione [periplasm] → ADP [cytosol] + Reduced glutathione [cytosol] + H+ [cytosol] + Phosphate [cytosol]. Reduced glutathione via ABC system (periplasm), no gene assigned.
- H+ [periplasm] + Melibiose [periplasm] → H+ [cytosol] + Melibiose [cytosol]. Melibiose transport in via symport (periplasm), encoded by WP_084543326.1.
- Melibiose [cytosol] + H+ [periplasm] → H+ [cytosol] + Melibiose [periplasm]. Melibiose transport in via antiport (periplasm), encoded by WP_073200152.1.